One subsystem of EMBL GEMs Nafulsella turpanensis ZLM 10, a genome-scale metabolic model of Nafulsella turpanensis ZLM 10: 19 reactions and 14 genes.
The model file names no subsystems; reactions are grouped by the subsystem or pathway that their identifiers have in BiGG, VMH, KEGG or MetaCyc, so a group may be only a fragment of its pathway.

1. Adenosylhomocysteinase, EC 3.3.1.1
   S-Adenosyl-L-homocysteine + H2O <-> Adenosine + L-Homocysteine  (cytosol)
   Genes: WP_017733333.1

2. Cystathionine beta synthase, EC 4.2.1.22
   L-Homocysteine + L-Serine -> L-Cystathionine + H2O  (cytosol)
   Genes: WP_017730423.1

3. Cystathionine g lyase, EC 4.4.1.1
   L-Cystathionine + H2O -> 2-Oxobutanoate + L-Cysteine + Ammonium  (cytosol)
   Genes: WP_017731179.1 or WP_017733519.1

4. Metb1, EC 2.5.1.48
   L-Cysteine + O Acetyl L homoserine -> Acetate + L-Cystathionine + H+  (cytosol)
   Genes: WP_017733519.1

5. Cystathionine b-lyase, EC 4.4.1.8
   L-Cystathionine + H2O -> L-Homocysteine + Ammonium + Pyruvate  (cytosol)
   Genes: WP_017731179.1

6. Methionine synthase, EC 2.1.1.13
   5-Methyltetrahydrofolate + L-Homocysteine -> H+ + L-Methionine + 5,6,7,8-Tetrahydrofolate  (cytosol)
   Genes: WP_017732221.1

7. Methionine adenosyltransferase, EC 2.5.1.6
   ATP + H2O + L-Methionine -> S-Adenosyl-L-methionine + Phosphate + Diphosphate  (cytosol)
   Genes: WP_017730006.1

8. Methionine g lyase, EC 4.4.1.11
   H2O + L-Methionine -> 2-Oxobutanoate + Ammonium + Methanethiol  (cytosol)
   Genes: WP_017731440.1

9. Methionine oxidation (spontaneous)
   Hydrogen peroxide + L-Methionine -> H2O + L-Methionine Sulfoxide  (cytosol)
   Genes: none (spontaneous)

10. L-methionine-S-oxide reductase, EC 1.8.4.14
   L-Methionine Sulfoxide + Reduced thioredoxin -> H2O + L-Methionine + Oxidized thioredoxin  (cytosol)
   Genes: WP_017731886.1 or WP_081604602.1

11. Methionine oxidation 2 (spontaneous)
   Hydrogen peroxide + L-Methionine -> H2O + L-methionine-R-sulfoxide  (cytosol)
   Genes: none (spontaneous)

12. L-methionine-R-sulfoxide reductase, EC 1.8.4.14
   L-methionine-R-sulfoxide + Reduced thioredoxin -> H2O + L-Methionine + Oxidized thioredoxin  (cytosol)
   Genes: WP_081604602.1 or (WP_017731547.1 and WP_081604602.1) or (WP_017731950.1 and WP_081604602.1) or (WP_017733320.1 and WP_081604602.1)

13. METS, EC 2.1.1.13
   5-Methyltetrahydrofolate + L-Homocysteine -> L-Methionine + 5,6,7,8-Tetrahydrofolate  (cytosol)
   Genes: WP_017732221.1

14. O-succinylhomoserine lyase (L-cysteine), EC 2.5.1.48
   L-Cysteine + O-Succinyl-L-homoserine -> L-Cystathionine + H+ + Succinate  (cytosol)
   Genes: WP_017730140.1 or WP_017731179.1 or WP_017733519.1 or (WP_017731440.1 and WP_017733519.1)

15. Homoserine O trans acetylase, EC 2.3.1.31
   Acetyl-CoA + L-Homoserine <-> CoA + O Acetyl L homoserine  (cytosol)
   Genes: WP_017730140.1 or WP_051049859.1

16. O acetylhomoserine  thiol  lyase, EC 2.5.1.49
   Hydrogen sulfide + O Acetyl L homoserine -> Acetate + H+ + L-Homocysteine  (cytosol)
   Genes: WP_017730140.1 or WP_017733519.1

17. Homoserine O-succinyltransferase, EC 2.3.1.46
   L-Homoserine + Succinyl-CoA -> CoA + O-Succinyl-L-homoserine  (cytosol)

18. O-succinylhomoserine lyase (H2S), EC 2.5.1.48
   Hydrogen sulfide + O-Succinyl-L-homoserine -> H+ + L-Homocysteine + Succinate  (cytosol)
   Genes: WP_017730140.1 or WP_017731179.1 or WP_017733519.1

19. O succinylhomoserine lyase  elimination   reversible, EC 4.2.99.9
   H2O + O-Succinyl-L-homoserine -> 2-Oxobutanoate + H+ + Ammonium + Succinate  (cytosol)
   Genes: WP_017731179.1 or WP_017733519.1 or (WP_017731440.1 and WP_017733519.1)

Subsystem: Methionine Metabolism